GMP biosynthesis in Caballeronia pedi

Class: Purine metabolism. Proteins placed by automatic annotation (unreviewed entries).

Sub-pathway: GMP from XMP (L-Gln route)
Step 1 of 1: GMP synthase (glutamine-hydrolyzing) (EC 6.3.5.2). Genes: guaA (AWB80_03176, A0A158B8X3)
  XMP + L-glutamine + ATP + H2O = GMP + L-glutamate + AMP + diphosphate + 2 H(+) [RHEA:11680]
